RNA processing > organelle RNA modification > C-to-U RNA editing > PPR-type RNA editing factor activities > RNA editing factor *(MEF26)
Solanum tuberosum, MapMan bin assignment (Mercator4 v7, UniTato)

Identifier: 15.7.3.3.34
Parent bin: RNA processing > organelle RNA modification > C-to-U RNA editing > PPR-type RNA editing factor activities

Genes assigned to this bin (1):
- Soltu.DM.01G029070
